Tetrahydrofolate interconversion in Colwellia ponticola

Class: One-carbon metabolism. Proteins placed by automatic annotation (unreviewed entries).

Member: glycine hydroxymethyltransferase (EC 2.1.2.1). Genes: glyA (FCS21_09915, A0A8H2JN16)
  (6R)-5,10-methylene-5,6,7,8-tetrahydrofolate + glycine + H2O = (6S)-5,6,7,8-tetrahydrofolate + L-serine [RHEA:15481]
Member: methenyltetrahydrofolate cyclohydrolase (EC 3.5.4.9); methylenetetrahydrofolate dehydrogenase (NADP(+)) (EC 1.5.1.5). Genes: folD (FCS21_03100, A0A8H2PKU6)
  (6R)-5,10-methenyltetrahydrofolate + H2O = (6R)-10-formyltetrahydrofolate + H(+) [RHEA:23700]
  (6R)-5,10-methylene-5,6,7,8-tetrahydrofolate + NADP(+) = (6R)-5,10-methenyltetrahydrofolate + NADPH [RHEA:22812]
